Nitrate reduction (assimilation) in Marinobacterium lacunae

Class: Nitrogen metabolism. Proteins placed by automatic annotation (unreviewed entries).

Other members. Genes: ADIMK_1825 (A0A081FZY5)
